pyrimidine deoxyribonucleotides dephosphorylation

Organism: Humulus lupulus
Source: HopCyc enzyme list, placed on PMN pathways by enzyme name (computationally predicted pathway/genome database)

Reactions in order:
1. 5-hydroxy-CTP + H2O => 5-hydroxy-CMP + diphosphate + H+ (EC 3.6.1; RXN-14188)
   no enzyme is linked to this step in the database
2. dUTP + H2O => H+ + dUMP + diphosphate (EC 3.6.1.23, 3.6.1.9; DUTP-PYROP-RXN)
   enzyme: dUTP diphosphatase, encoded by 000288F.G23, 001011F.G66, 001277F.G10, 000014F.G26, 005909F.G12
3. dCTP + H2O => H+ + dCMP + diphosphate (EC 3.6.1.9, 3.6.1.12, 3.6.1.65; DCTP-PYROPHOSPHATASE-RXN)
   no enzyme is linked to this step in the database

Genes (5): 000288F.G23, 001011F.G66, 001277F.G10, 000014F.G26, 005909F.G12

Identifier: PWY-7206
Pathway class: Metabolic Clusters; Pyrimidine Deoxyribonucleoside Degradation
Evidence in the reference record: experimental
